Clusters of the STRING functional association network
Organism: Microdochium bolleyi
Each line gives the genes, then the name.

A0A136IPP4 (ATP_bind_3 domain-containing protein); A0A136IQB0 (Histidine phosphatase superfamily); A0A136IUT6 (Uncharacterized protein); A0A136J5B0 (Uncharacterized protein); A0A136J671 (Methyltransferase domain-domain-containing protein); A0A136J6D3 (ACT domain-domain-containing protein); A0A136JIP2 (JmjC domain-containing protein) -> Mixed, incl. CASTOR, ACT domain, and Questin oxidase-like
A0A136IKT5 (Transmembrane proteins 14C-domain-containing protein); A0A136INA3 (DUF953 domain-containing protein); A0A136IPY5 (Thioredoxin-like protein); A0A136IYZ7 (Uncharacterized protein); A0A136J2G8 (DUF4149 domain-containing protein); A0A136J313 (Mitochondrial carrier domain-containing protein); A0A136JAT2 (Mis12 protein-domain-containing protein); A0A136JCT6 (DUF953 domain-containing protein); A0A136JFG0 (Transmembrane proteins 14C-domain-containing protein); A0A136JHI1 (Allergen Fus c 2); A0A136JJM1 (Acetoin reductase); A0A136JKF1 (DUF4149 domain-containing protein); A0A136JKN3 (Nnf1-domain-containing protein) -> Mixed, incl. Protein-disulfide reductase (NAD(P)) activity, and TMEM14 family
A0A136IKT5 (Transmembrane proteins 14C-domain-containing protein); A0A136J2G8 (DUF4149 domain-containing protein); A0A136JAT2 (Mis12 protein-domain-containing protein); A0A136JFG0 (Transmembrane proteins 14C-domain-containing protein); A0A136JKN3 (Nnf1-domain-containing protein) -> TMEM14 family, and Domain of unknown function DUF4149
A0A136IJZ8 (Zn(2)-C6 fungal-type domain-containing protein); A0A136IM05 (Uncharacterized protein); A0A136IM26 (Uncharacterized protein); A0A136ISU7 (Zn(2)-C6 fungal-type domain-containing protein); A0A136ITH8 (Transmembrane protein 6/97); A0A136IU52 (Uncharacterized protein); A0A136IUV2 (Uncharacterized protein); A0A136IWP1 (Uncharacterized protein); A0A136IX21 (DUF1768 domain-containing protein); A0A136IXF2 (Uncharacterized protein); A0A136IYR1 (Uncharacterized protein); A0A136IZU8 (Uncharacterized protein); A0A136J117 (Uncharacterized protein); A0A136J3K2 (Uncharacterized protein); A0A136J4E4 (DUF1768 domain-containing protein); A0A136J8S3 (Uncharacterized protein); A0A136J994 (Uncharacterized protein); A0A136JA54 (C2H2-type domain-containing protein); A0A136JJU2 (Uncharacterized protein) -> Mixed, incl. Calcium-dependent phospholipid binding, and YbiA-like superfamily
A0A136INA3 (DUF953 domain-containing protein); A0A136IPY5 (Thioredoxin-like protein); A0A136J313 (Mitochondrial carrier domain-containing protein); A0A136JHI1 (Allergen Fus c 2); A0A136JJM1 (Acetoin reductase) -> Protein-disulfide reductase (NAD(P)) activity, and Mitochondrial carrier protein
A0A136IJZ8 (Zn(2)-C6 fungal-type domain-containing protein); A0A136IM05 (Uncharacterized protein); A0A136ISU7 (Zn(2)-C6 fungal-type domain-containing protein); A0A136ITH8 (Transmembrane protein 6/97); A0A136IU52 (Uncharacterized protein); A0A136IWP1 (Uncharacterized protein); A0A136IX21 (DUF1768 domain-containing protein); A0A136J3K2 (Uncharacterized protein); A0A136J4E4 (DUF1768 domain-containing protein); A0A136J8S3 (Uncharacterized protein); A0A136J994 (Uncharacterized protein); A0A136JA54 (C2H2-type domain-containing protein); A0A136JJU2 (Uncharacterized protein) -> Mixed, incl. YbiA-like superfamily, and Calcium-dependent phospholipid binding
A0A136IKQ9 (Putative S1-like domain-containing protein); A0A136ILE1 (Deoxyribonuclease tatD); A0A136IMT0 (Galactose mutarotase-like domain-containing protein); A0A136INH0 (Heterokaryon incompatibility Het-C); A0A136INZ9 (Uncharacterized protein); A0A136IPS3 (Putative polysaccharide biosynthesis protein); A0A136ISM5 (Endonuclease/Exonuclease/phosphatase); A0A136ITE0 (Translation machinery-associated protein 22); A0A136IUB3 (Uncharacterized protein); A0A136IWB2 (SGNH hydrolase-type esterase domain-containing protein); A0A136IXB6 (HAD-like domain-containing protein); A0A136J1V8 (Integral membrane protein DUF92-domain-containing protein); A0A136J233 (Transcriptional Coactivator p15-domain-containing protein); A0A136J2K9 (Uncharacterized protein); A0A136J3F4 (Uncharacterized protein); A0A136J3G6 (Caffeine-induced death protein 2-domain-containing protein); A0A136J3H5 (N-terminal domain of NEFA-interacting nuclear protein NIP30-domain-con); A0A136J3U8 (Translation machinery-associated protein 20); A0A136J4T1 (Heat shock protein DNAj); A0A136J6D7 (Uncharacterized protein); A0A136JAW5 (Uncharacterized protein); A0A136JCB9 (Uncharacterized protein); A0A136JCD7 (Endonuclease); A0A136JCG4 (Uncharacterized protein); A0A136JDP6 (Uncharacterized protein); A0A136JE88 (Mago-bind domain-containing protein); A0A136JER2 (Proteasome maturation factor); A0A136JEW8 (Uncharacterized protein); A0A136JEZ8 (Translation machinery associated TMA7); A0A136JH27 (Queuosine salvage protein); A0A136JJ69 (Uncharacterized protein) -> Mixed, incl. IRE1alpha activates chaperones, and glucose-6-phosphate 1-epimerase activity
A0A136ILE1 (Deoxyribonuclease tatD); A0A136IMT0 (Galactose mutarotase-like domain-containing protein); A0A136INH0 (Heterokaryon incompatibility Het-C); A0A136INZ9 (Uncharacterized protein); A0A136IPS3 (Putative polysaccharide biosynthesis protein); A0A136ISM5 (Endonuclease/Exonuclease/phosphatase); A0A136ITE0 (Translation machinery-associated protein 22); A0A136IUB3 (Uncharacterized protein); A0A136IWB2 (SGNH hydrolase-type esterase domain-containing protein); A0A136IXB6 (HAD-like domain-containing protein); A0A136J2K9 (Uncharacterized protein); A0A136J3F4 (Uncharacterized protein); A0A136J3G6 (Caffeine-induced death protein 2-domain-containing protein); A0A136J3U8 (Translation machinery-associated protein 20); A0A136JCB9 (Uncharacterized protein); A0A136JCD7 (Endonuclease); A0A136JCG4 (Uncharacterized protein); A0A136JDP6 (Uncharacterized protein); A0A136JEW8 (Uncharacterized protein); A0A136JH27 (Queuosine salvage protein) -> Mixed, incl. IRE1alpha activates chaperones, and glucose-6-phosphate 1-epimerase activity
A0A136IPS3 (Putative polysaccharide biosynthesis protein); A0A136ISM5 (Endonuclease/Exonuclease/phosphatase); A0A136ITE0 (Translation machinery-associated protein 22); A0A136IUB3 (Uncharacterized protein); A0A136IWB2 (SGNH hydrolase-type esterase domain-containing protein); A0A136IXB6 (HAD-like domain-containing protein); A0A136J3F4 (Uncharacterized protein); A0A136J3G6 (Caffeine-induced death protein 2-domain-containing protein); A0A136J3U8 (Translation machinery-associated protein 20); A0A136JCG4 (Uncharacterized protein); A0A136JDP6 (Uncharacterized protein); A0A136JEW8 (Uncharacterized protein); A0A136JH27 (Queuosine salvage protein) -> Mixed, incl. IRE1alpha activates chaperones, and SUI1 domain
A0A136IPS3 (Putative polysaccharide biosynthesis protein); A0A136ITE0 (Translation machinery-associated protein 22); A0A136IWB2 (SGNH hydrolase-type esterase domain-containing protein); A0A136J3G6 (Caffeine-induced death protein 2-domain-containing protein); A0A136J3U8 (Translation machinery-associated protein 20); A0A136JCG4 (Uncharacterized protein); A0A136JH27 (Queuosine salvage protein) -> Mixed, incl. SUI1 domain, and Uncharacterised domain CHP00451
A0A136IM05 (Uncharacterized protein); A0A136ITH8 (Transmembrane protein 6/97); A0A136IU52 (Uncharacterized protein); A0A136J3K2 (Uncharacterized protein); A0A136J994 (Uncharacterized protein); A0A136JA54 (C2H2-type domain-containing protein); A0A136JJU2 (Uncharacterized protein) -> Mixed, incl. EXPERA domain, and CorA, transmembrane region
A0A136ILE1 (Deoxyribonuclease tatD); A0A136IMT0 (Galactose mutarotase-like domain-containing protein); A0A136J2K9 (Uncharacterized protein); A0A136JCB9 (Uncharacterized protein); A0A136JCD7 (Endonuclease) -> glucose-6-phosphate 1-epimerase activity, and DNA catabolic process
A0A136J1V8 (Integral membrane protein DUF92-domain-containing protein); A0A136J233 (Transcriptional Coactivator p15-domain-containing protein); A0A136J3H5 (N-terminal domain of NEFA-interacting nuclear protein NIP30-domain-con); A0A136J6D7 (Uncharacterized protein); A0A136JER2 (Proteasome maturation factor); A0A136JEZ8 (Translation machinery associated TMA7) -> Mixed, incl. Regulation of protein binding, and Proteasome assembly
A0A136IKP4 (Tubulin folding cofactor D C terminal-domain-containing protein); A0A136IND7 (Ribonuclease H-like domain-containing protein); A0A136IPW9 (Vacuolar protein sorting-associated protein); A0A136IQB8 (Exonuclease); A0A136IXB1 (RmlC-like cupin domain-containing protein); A0A136IYB9 (Uncharacterized protein); A0A136IYU9 (Prenylcysteine oxidase); A0A136IYV1 (Frequency clock protein); A0A136IZ89 (Vacuolar import and degradation protein); A0A136J0J3 (Tubulin binding cofactor C-domain-containing protein); A0A136J3X4 (Cupin type-1 domain-containing protein); A0A136J802 (Cation-transporting ATPase); A0A136JBM4 (ADP-ribosylation factor-like protein); A0A136JFN4 (CAP-Gly domain-containing protein); A0A136JGK8 (Uncharacterized protein); A0A136JIG1 (CAP Gly-rich domain-containing protein); A0A136JKP6 (Uncharacterized protein) -> Mixed, incl. Tubulin complex assembly, and Cupin
A0A136IPW9 (Vacuolar protein sorting-associated protein); A0A136IQB8 (Exonuclease); A0A136IXB1 (RmlC-like cupin domain-containing protein); A0A136J3X4 (Cupin type-1 domain-containing protein); A0A136J802 (Cation-transporting ATPase) -> Cupin, and piRNA metabolic process
A0A136IKP4 (Tubulin folding cofactor D C terminal-domain-containing protein); A0A136IYB9 (Uncharacterized protein); A0A136JBM4 (ADP-ribosylation factor-like protein); A0A136JFN4 (CAP-Gly domain-containing protein); A0A136JIG1 (CAP Gly-rich domain-containing protein) -> Tubulin complex assembly
A0A136II90 (Fungal-specific transcription factor domain-containing protein); A0A136IN07 (DUF1752 domain-containing protein); A0A136IPP1 (Uncharacterized protein); A0A136IWB3 (XAP5, circadian clock regulator-domain-containing protein); A0A136J2G3 (Mitochondrial pyruvate carrier); A0A136J5S3 (Uncharacterized protein); A0A136J819 (Uncharacterized protein); A0A136J851 (Uncharacterized protein); A0A136J9A6 (Mitochondrial pyruvate carrier); A0A136JBR6 (BTB domain-containing protein); A0A136JD57 (Uncharacterized protein); A0A136JDJ4 (RING-type domain-containing protein); A0A136JDP1 (Fungal-specific transcription factor domain-domain-containing protein); A0A136JF59 (Uncharacterized protein); A0A136JJA5 (Uncharacterized protein) -> Mixed, incl. Pyruvate transport, and Mitochondria-nucleus signaling pathway
A0A136IPP1 (Uncharacterized protein); A0A136J851 (Uncharacterized protein); A0A136JBR6 (BTB domain-containing protein); A0A136JD57 (Uncharacterized protein); A0A136JJA5 (Uncharacterized protein) -> Mixed, incl. Anthrone oxygenase, and Protein of unknown function (DUF3632)
A0A136IWB3 (XAP5, circadian clock regulator-domain-containing protein); A0A136J2G3 (Mitochondrial pyruvate carrier); A0A136J9A6 (Mitochondrial pyruvate carrier); A0A136JDJ4 (RING-type domain-containing protein); A0A136JDP1 (Fungal-specific transcription factor domain-domain-containing protein) -> Pyruvate transport, and Domain found in Plexins, Semaphorins and Integrins
A0A136IIU9 (Uncharacterized protein); A0A136IJY3 (Uncharacterized protein); A0A136ISC9 (NmrA-like family protein); A0A136ISK1 (Major facilitator superfamily domain-containing protein); A0A136IT43 (NmrA domain-containing protein); A0A136IWT7 (Fungal-specific transcription factor domain-domain-containing protein); A0A136IXL2 (Acyl-CoA N-acyltransferase); A0A136IYI4 (NmrA domain-containing protein); A0A136IYW8 (Putative C6 finger domain protein); A0A136J4P4 (mRNA stability protein); A0A136JBC9 (Acyl-CoA N-acyltransferase); A0A136JCV1 (Uncharacterized protein); A0A136JDX0 (Uncharacterized protein); A0A136JGC0 (Heterokaryon incompatibility protein-domain-containing protein) -> Mixed, incl. Hexose transmembrane transport, and Alcohol acetyltransferase
A0A136IJY3 (Uncharacterized protein); A0A136ISC9 (NmrA-like family protein); A0A136ISK1 (Major facilitator superfamily domain-containing protein); A0A136IT43 (NmrA domain-containing protein); A0A136IYI4 (NmrA domain-containing protein); A0A136J4P4 (mRNA stability protein); A0A136JCV1 (Uncharacterized protein) -> Hexose transmembrane transport, and Alcohol acetyltransferase
A0A136IJZ8 (Zn(2)-C6 fungal-type domain-containing protein); A0A136ISU7 (Zn(2)-C6 fungal-type domain-containing protein); A0A136IWP1 (Uncharacterized protein); A0A136IX21 (DUF1768 domain-containing protein); A0A136J4E4 (DUF1768 domain-containing protein); A0A136J8S3 (Uncharacterized protein) -> YbiA-like superfamily, and Calcium-dependent phospholipid binding
A0A136IWT7 (Fungal-specific transcription factor domain-domain-containing protein); A0A136IXL2 (Acyl-CoA N-acyltransferase); A0A136JBC9 (Acyl-CoA N-acyltransferase); A0A136JDX0 (Uncharacterized protein); A0A136JGC0 (Heterokaryon incompatibility protein-domain-containing protein) -> Acetyltransferase (GNAT) domain, and Fungal transcription factor
A0A136IMG2 (Uncharacterized protein); A0A136INZ7 (BPL/LPL catalytic domain-containing protein); A0A136ISP2 (Phosphoglycerate mutase family protein); A0A136ISY4 (CAP10 domain-containing protein); A0A136IYU7 (CAP10 domain-containing protein); A0A136J2M0 (Uncharacterized protein); A0A136J4H3 (Histidine phosphatase superfamily); A0A136J4R1 (ML domain-domain-containing protein); A0A136J581 (Mitochondrial carrier domain-containing protein); A0A136J6S9 (Uncharacterized protein); A0A136J985 (Pyridoxamine 5'-phosphate oxidase); A0A136J9C5 (P4Hc domain-containing protein); A0A136J9G6 (BPL/LPL catalytic domain-containing protein); A0A136J9G9 (Lipoyl synthase, mitochondrial); A0A136J9P0 (Zinc-binding dehydrogenase); A0A136JB56 (Uncharacterized protein); A0A136JBU2 (Tubulin domain-domain-containing protein); A0A136JE55 (Mitochondrial thiamine pyrophosphate carrier 1); A0A136JI84 (RNA12 protein); A0A136JKB9 (C2H2-type domain-containing protein) -> Mixed, incl. Lipoic acid metabolism, and Glycosyl transferase CAP10 domain
A0A136IMG2 (Uncharacterized protein); A0A136INZ7 (BPL/LPL catalytic domain-containing protein); A0A136ISP2 (Phosphoglycerate mutase family protein); A0A136ISY4 (CAP10 domain-containing protein); A0A136J2M0 (Uncharacterized protein); A0A136J4H3 (Histidine phosphatase superfamily); A0A136J581 (Mitochondrial carrier domain-containing protein); A0A136J6S9 (Uncharacterized protein); A0A136J985 (Pyridoxamine 5'-phosphate oxidase); A0A136J9C5 (P4Hc domain-containing protein); A0A136J9G6 (BPL/LPL catalytic domain-containing protein); A0A136J9G9 (Lipoyl synthase, mitochondrial); A0A136J9P0 (Zinc-binding dehydrogenase); A0A136JBU2 (Tubulin domain-domain-containing protein); A0A136JE55 (Mitochondrial thiamine pyrophosphate carrier 1) -> Mixed, incl. Lipoic acid metabolism, and Histidine phosphatase superfamily, clade-1
A0A136IMG2 (Uncharacterized protein); A0A136INZ7 (BPL/LPL catalytic domain-containing protein); A0A136J2M0 (Uncharacterized protein); A0A136J581 (Mitochondrial carrier domain-containing protein); A0A136J985 (Pyridoxamine 5'-phosphate oxidase); A0A136J9G6 (BPL/LPL catalytic domain-containing protein); A0A136J9G9 (Lipoyl synthase, mitochondrial); A0A136J9P0 (Zinc-binding dehydrogenase); A0A136JBU2 (Tubulin domain-domain-containing protein); A0A136JE55 (Mitochondrial thiamine pyrophosphate carrier 1) -> Mixed, incl. Lipoic acid metabolism, and Thiamine transmembrane transporter activity
A0A136INZ7 (BPL/LPL catalytic domain-containing protein); A0A136J985 (Pyridoxamine 5'-phosphate oxidase); A0A136J9G6 (BPL/LPL catalytic domain-containing protein); A0A136J9G9 (Lipoyl synthase, mitochondrial); A0A136J9P0 (Zinc-binding dehydrogenase) -> Lipoic acid metabolism
A0A136IKM9 (Uncharacterized protein); A0A136IKS2 (Uncharacterized protein); A0A136ILF1 (Uncharacterized protein); A0A136IQQ7 (Uncharacterized protein); A0A136ISC7 (Uncharacterized protein); A0A136IVQ7 (Uncharacterized protein); A0A136J349 (Uncharacterized protein); A0A136J3K7 (Alpha/Beta hydrolase protein); A0A136JCU3 (Uncharacterized protein); A0A136JCU5 (Uncharacterized protein); A0A136JH74 (Uncharacterized protein) -> Mixed, incl. Starch and sucrose metabolism, and Alpha/beta hydrolase family
A0A136ILF1 (Uncharacterized protein); A0A136IQQ7 (Uncharacterized protein); A0A136ISC7 (Uncharacterized protein); A0A136IVQ7 (Uncharacterized protein); A0A136JH74 (Uncharacterized protein) -> Starch and sucrose metabolism
A0A136IIT4 (Uncharacterized protein); A0A136IJ49 (Family 18 glycosyl hydrolase); A0A136IJ59 (Glycoside hydrolase superfamily); A0A136IJ68 (Uncharacterized protein); A0A136IJJ7 (Family 18 glycosyl hydrolase); A0A136IJM6 (Thaumatin); A0A136IK82 (Chitinase); A0A136IKS9 (Uncharacterized protein); A0A136IKT6 (Glycoside hydrolase superfamily); A0A136IKV5 (Family 18 glycosyl hydrolase); A0A136IL04 (Uncharacterized protein); A0A136ILN4 (Alpha/Beta hydrolase protein); A0A136INA8 (Alpha/Beta hydrolase protein); A0A136INC7 (Uncharacterized protein); A0A136INJ1 (Uncharacterized protein); A0A136INW7 (Uncharacterized protein); A0A136IPK9 (Glycoside hydrolase superfamily); A0A136IPT6 (Glycoside hydrolase superfamily); A0A136IQ37 (Uncharacterized protein); A0A136IQH0 (LysM domain-containing protein); A0A136IQL3 (Alpha/Beta hydrolase protein); A0A136IQP5 (LysM domain-containing protein); A0A136IQW6 (Uncharacterized protein); A0A136IR60 (Glycoside hydrolase superfamily); A0A136ISE7 (Uncharacterized protein); A0A136IT18 (Uncharacterized protein); A0A136ITV4 (Chitinase); A0A136ITZ4 (Uncharacterized protein); A0A136ITZ5 (2-(S)-hydroxypropyl-CoM dehydrogenase); A0A136IU88 (Family 18 glycosyl hydrolase); A0A136IUU3 (Dienelactone hydrolase); A0A136IV79 (Dienelactone hydrolase); A0A136IVM3 (Glycoside hydrolase superfamily); A0A136IW28 (Uncharacterized protein); A0A136IW29 (Uncharacterized protein); A0A136IWV1 (Dienelactone hydrolase); A0A136IY28 (Glycoside hydrolase superfamily); A0A136IYE8 (Glycoside hydrolase family 18 protein); A0A136IYM4 (Uncharacterized protein); A0A136J1L2 (Necrosis inducing protein); A0A136J1T4 (Dienelactone hydrolase family protein); A0A136J3Y0 (Uncharacterized protein); A0A136J3Y6 (Uncharacterized protein); A0A136J493 (Uncharacterized protein); A0A136J6M7 (Uncharacterized protein); A0A136J8F1 (Family 18 glycosyl hydrolase); A0A136J9M2 (Uncharacterized protein); A0A136J9M3 (Glycoside hydrolase superfamily); A0A136J9U1 (Nudix hydrolase domain-containing protein); A0A136J9U3 (Dienelactone hydrolase); A0A136JB59 (Uncharacterized protein); A0A136JCQ7 (Uncharacterized protein); A0A136JFH6 (Uncharacterized protein); A0A136JG95 (Uncharacterized protein); A0A136JGP4 (Uncharacterized protein); A0A136JI85 (Dienelactone hydrolase); A0A136JJ53 (Cytochrome oxidase assembly); A0A136JJF3 (Uncharacterized protein); A0A136JK48 (PXA domain-domain-containing protein) -> Chitin binding, and Dienelactone hydrolase
A0A136IIT4 (Uncharacterized protein); A0A136IJ49 (Family 18 glycosyl hydrolase); A0A136IJ59 (Glycoside hydrolase superfamily); A0A136IJ68 (Uncharacterized protein); A0A136IJJ7 (Family 18 glycosyl hydrolase); A0A136IK82 (Chitinase); A0A136IKS9 (Uncharacterized protein); A0A136IKT6 (Glycoside hydrolase superfamily); A0A136IKV5 (Family 18 glycosyl hydrolase); A0A136IL04 (Uncharacterized protein); A0A136ILN4 (Alpha/Beta hydrolase protein); A0A136INA8 (Alpha/Beta hydrolase protein); A0A136INW7 (Uncharacterized protein); A0A136IPK9 (Glycoside hydrolase superfamily); A0A136IPT6 (Glycoside hydrolase superfamily); A0A136IQ37 (Uncharacterized protein); A0A136IQH0 (LysM domain-containing protein); A0A136IQL3 (Alpha/Beta hydrolase protein); A0A136IQP5 (LysM domain-containing protein); A0A136IQW6 (Uncharacterized protein); A0A136IR60 (Glycoside hydrolase superfamily); A0A136ISE7 (Uncharacterized protein); A0A136IT18 (Uncharacterized protein); A0A136ITV4 (Chitinase); A0A136ITZ4 (Uncharacterized protein); A0A136ITZ5 (2-(S)-hydroxypropyl-CoM dehydrogenase); A0A136IU88 (Family 18 glycosyl hydrolase); A0A136IUU3 (Dienelactone hydrolase); A0A136IV79 (Dienelactone hydrolase); A0A136IVM3 (Glycoside hydrolase superfamily); A0A136IW28 (Uncharacterized protein); A0A136IW29 (Uncharacterized protein); A0A136IWV1 (Dienelactone hydrolase); A0A136IY28 (Glycoside hydrolase superfamily); A0A136IYE8 (Glycoside hydrolase family 18 protein); A0A136IYM4 (Uncharacterized protein); A0A136J1T4 (Dienelactone hydrolase family protein); A0A136J3Y0 (Uncharacterized protein); A0A136J3Y6 (Uncharacterized protein); A0A136J493 (Uncharacterized protein); A0A136J6M7 (Uncharacterized protein); A0A136J8F1 (Family 18 glycosyl hydrolase); A0A136J9M2 (Uncharacterized protein); A0A136J9M3 (Glycoside hydrolase superfamily); A0A136J9U1 (Nudix hydrolase domain-containing protein); A0A136J9U3 (Dienelactone hydrolase); A0A136JB59 (Uncharacterized protein); A0A136JCQ7 (Uncharacterized protein); A0A136JFH6 (Uncharacterized protein); A0A136JG95 (Uncharacterized protein); A0A136JI85 (Dienelactone hydrolase); A0A136JJ53 (Cytochrome oxidase assembly); A0A136JJF3 (Uncharacterized protein); A0A136JK48 (PXA domain-domain-containing protein) -> Chitin binding, and Dienelactone hydrolase
A0A136IIT4 (Uncharacterized protein); A0A136IJ68 (Uncharacterized protein); A0A136IK82 (Chitinase); A0A136IKS9 (Uncharacterized protein); A0A136IL04 (Uncharacterized protein); A0A136ILN4 (Alpha/Beta hydrolase protein); A0A136INA8 (Alpha/Beta hydrolase protein); A0A136INW7 (Uncharacterized protein); A0A136IQ37 (Uncharacterized protein); A0A136IQH0 (LysM domain-containing protein); A0A136IQL3 (Alpha/Beta hydrolase protein); A0A136IQP5 (LysM domain-containing protein); A0A136ISE7 (Uncharacterized protein); A0A136ITZ4 (Uncharacterized protein); A0A136ITZ5 (2-(S)-hydroxypropyl-CoM dehydrogenase); A0A136IUU3 (Dienelactone hydrolase); A0A136IV79 (Dienelactone hydrolase); A0A136IW28 (Uncharacterized protein); A0A136IW29 (Uncharacterized protein); A0A136IWV1 (Dienelactone hydrolase); A0A136IY28 (Glycoside hydrolase superfamily); A0A136IYM4 (Uncharacterized protein); A0A136J1T4 (Dienelactone hydrolase family protein); A0A136J3Y0 (Uncharacterized protein); A0A136J3Y6 (Uncharacterized protein); A0A136J493 (Uncharacterized protein); A0A136J6M7 (Uncharacterized protein); A0A136J9M2 (Uncharacterized protein); A0A136J9M3 (Glycoside hydrolase superfamily); A0A136JB59 (Uncharacterized protein); A0A136JCQ7 (Uncharacterized protein); A0A136JFH6 (Uncharacterized protein); A0A136JG95 (Uncharacterized protein); A0A136JI85 (Dienelactone hydrolase); A0A136JJ53 (Cytochrome oxidase assembly); A0A136JJF3 (Uncharacterized protein); A0A136JK48 (PXA domain-domain-containing protein) -> LysM domain, and Dienelactone hydrolase
A0A136IIT4 (Uncharacterized protein); A0A136IJ68 (Uncharacterized protein); A0A136IK82 (Chitinase); A0A136IKS9 (Uncharacterized protein); A0A136IL04 (Uncharacterized protein); A0A136IQH0 (LysM domain-containing protein); A0A136IQP5 (LysM domain-containing protein); A0A136ISE7 (Uncharacterized protein); A0A136ITZ4 (Uncharacterized protein); A0A136IW28 (Uncharacterized protein); A0A136IW29 (Uncharacterized protein); A0A136IWV1 (Dienelactone hydrolase); A0A136IY28 (Glycoside hydrolase superfamily); A0A136IYM4 (Uncharacterized protein); A0A136J1T4 (Dienelactone hydrolase family protein); A0A136J3Y6 (Uncharacterized protein); A0A136J493 (Uncharacterized protein); A0A136J9M2 (Uncharacterized protein); A0A136J9M3 (Glycoside hydrolase superfamily); A0A136JB59 (Uncharacterized protein); A0A136JCQ7 (Uncharacterized protein); A0A136JFH6 (Uncharacterized protein); A0A136JJ53 (Cytochrome oxidase assembly); A0A136JK48 (PXA domain-domain-containing protein) -> LysM domain, and Intramembrane lipid transporter activity
A0A136IIT4 (Uncharacterized protein); A0A136IJ68 (Uncharacterized protein); A0A136IKS9 (Uncharacterized protein); A0A136IL04 (Uncharacterized protein); A0A136IQH0 (LysM domain-containing protein); A0A136IQP5 (LysM domain-containing protein); A0A136ISE7 (Uncharacterized protein); A0A136IY28 (Glycoside hydrolase superfamily); A0A136IYM4 (Uncharacterized protein); A0A136J1T4 (Dienelactone hydrolase family protein); A0A136J3Y6 (Uncharacterized protein); A0A136J493 (Uncharacterized protein); A0A136J9M2 (Uncharacterized protein); A0A136J9M3 (Glycoside hydrolase superfamily); A0A136JB59 (Uncharacterized protein); A0A136JCQ7 (Uncharacterized protein); A0A136JFH6 (Uncharacterized protein); A0A136JJ53 (Cytochrome oxidase assembly); A0A136JK48 (PXA domain-domain-containing protein) -> LysM domain, and Intramembrane lipid transporter activity
